AMP biosynthesis via salvage pathway in Treponema ruminis

Class: Purine metabolism. Proteins placed by automatic annotation (unreviewed entries).

Sub-pathway: AMP from ADP
Step 1 of 1: adenylate kinase (EC 2.7.4.3). Genes: adk (HNP76_002710, A0A7W8LN72)
  AMP + ATP = 2 ADP [RHEA:12973]

Sub-pathway: AMP from adenine
Step 1 of 1: adenine phosphoribosyltransferase (EC 2.4.2.7). Genes: apt (HNP76_001315, A0A7W8LLY2)
  AMP + diphosphate = 5-phospho-alpha-D-ribose 1-diphosphate + adenine [RHEA:16609]
